Type IV secretion system in Parasynechococcus marenigrum WH 8102

Genome GCF_000195975.1 (Cyanobacteriota); 1 of 18 orthologous groups present.

- TraF, Type IV secretion/DNA transfer system protease TraF (COG4959): TX72_RS04965 (WP_011127861.1, 197 aa)
Not found in this genome: VirB1 (COG6031), VirB2 (COG3838), VirB3 (COG3702), VirB4 (COG3451), VirB5 (COG6032), VirB6 (COG3704), VirB7 (COG6033), VirB8 (COG3736), VirB9 (COG3504), VirB10 (COG2948), VirB11 (COG0630), VirD2 (COG3843), VirD4 (COG3505), VirJ (COG3946), TrbD (COG5268), TrbF (COG3701), TrbL (COG3846)
